UDP-alpha-D-xylose biosynthesis in Myroides guanonis

Class: Nucleotide-sugar biosynthesis. Proteins placed by automatic annotation (unreviewed entries).

Other members. Genes: SAMN04487893_10864 (A0A1I3RLR8)
